Pathway: Quorum sensing - Blattabacterium Cpu (Cryptocercus punctulatus)
KEGG pathway bcp02024
Organism: Blattabacterium Cpu (Cryptocercus punctulatus) (Prokaryotes > Bacteria > Bacteroidota > Blattabacterium)
Genes are placed on KEGG's reference pathway by orthology. The organism may not use every step.
Class: Cellular Processes > Cellular community - prokaryotes

Genes
  ribD (BLBCPU_135): bifunctional diaminohydroxyphosphoribosylaminopyrimidine deaminase, 5-amino-6-(5-phosphoribosylamino)uracil reductase [K11752; EC 3.5.4.26, 1.1.1.193]
  yidC (BLBCPU_211): putative inner membrane protein translocase component YidC [K03217]
  secDF (BLBCPU_087): bifunctional preprotein translocase subunit SecD/SecF [K12257]
  secG (BLBCPU_194): preprotein translocase subunit SecG [K03075]
  secY (BLBCPU_247): preprotein translocase subunit SecY [K03076]
  yacJ (BLBCPU_188): preprotein translocase subunit YajC [K03210]
  secA (BLBCPU_053): preprotein translocase subunit SecA [K03070; EC 7.4.2.8]
  ftsY (BLBCPU_497): signal recognition particle-docking protein FtsY [K03110]
  ffh (BLBCPU_425): signal recognition particle protein [K03106; EC 3.6.5.4]
